A KEGG organism pathway
Organism: Alosa sapidissima (American shad) (Eukaryotes > Animals > Fishes > other Teleostei)
Projected from a reference pathway through KEGG orthologs, so not all of it need apply to this organism.

[Reaction sequence 1 (genes listed for only part of it)]
Step 1: D-Glucose 1-phosphate => UDP-glucose. UTP + D-Glucose 1-phosphate <=> Diphosphate + UDP-glucose (R00289, EC 2.7.7.9). Catalysed by UTP--glucose-1-phosphate uridylyltransferase: ugp2b (121684946), ugp2a (121718600).
Step 2: UDP-glucose => UDP-glucuronate. UDP-glucose + H2O + 2 NAD+ <=> UDP-glucuronate + 2 NADH + 2 H+ (R00286, EC 1.1.1.22). Catalysed by UDPglucose 6-dehydrogenase: ugdh (121715457), 121723606.
Step 3: UDP-glucuronate <=> beta-D-Glucuronoside. UDP-glucuronate + ROH <=> UDP + beta-D-Glucuronoside (R01383, EC 2.4.1.17). Catalysed by glucuronosyltransferase: 121680493, 121681731, 121682273, 121682330, 121682358, 121689986, 121689987, 121692940, 121692947, 121695245, 121700203, 121701145, 121709081, ugt5d1 (121709496), 121711091, ugt5e1 (121714120), 121715105, 121715106, 121723685, 121723686, 121723823.
Step 4: beta-D-Glucuronoside => D-Glucuronate. H2O + beta-D-Glucuronoside <=> D-Glucuronate + Alcohol (R01478, EC 3.2.1.31). Catalysed by beta-glucuronidase: gusb (121708820); klotho: kl (121709638).
Step 5: D-Glucuronate <=> L-Gulonate. L-Gulonate + NADP+ <=> D-Glucuronate + NADPH + H+ (R01481, EC 1.1.1.2). Catalysed by alcohol dehydrogenase (NADP+): akr1a1b (121677919), akr1a1a (121715110).
Step 6: L-Gulonate <=> L-Gulono-1,4-lactone. L-Gulono-1,4-lactone + H2O <=> L-Gulonate (R02933, EC 3.1.1.17). Catalysed by gluconolactonase: rgn (121698897).
Step 7: L-Gulono-1,4-lactone => Ascorbate. Reaction R03184 then R00647 or R10053. No gene is listed for this step.

[Reaction sequence 2 (genes listed for only part of it)]
Step 1: myo-Inositol => D-Glucuronate. myo-Inositol + Oxygen <=> D-Glucuronate + H2O (R01184, EC 1.13.99.1). Catalysed by inositol oxygenase: miox (121723615).
Step 2: D-Glucuronate <=> D-Glucuronate 1-phosphate. ATP + D-Glucuronate <=> ADP + D-Glucuronate 1-phosphate (R01476, EC 2.7.1.43). Catalysed by glucuronokinase: 121688613.
Step 3: D-Glucuronate 1-phosphate => UDP-glucuronate. Reaction R01381. No gene is listed for this step.

[Further reactions]
  L-Galactose => L-Galactono-1,4-lactone. L-Galactose + NAD+ <=> L-Galactono-1,4-lactone + NADH + H+ (R07675, EC 1.1.1.122). Catalysed by D-threo-aldose 1-dehydrogenase: hsd17b14 (121706110).
  UDP-glucuronate => D-Glucuronate. UDP-glucuronate + H2O <=> UDP + D-Glucuronate (R08615, EC 2.4.1.17). Catalysed by glucuronosyltransferase: 121680493, 121681731, 121682273, 121682330, 121682358, 121689986, 121689987, 121692940, 121692947, 121695245, 121700203, 121701145, 121709081, ugt5d1, 121711091, ugt5e1, 121715105, 121715106, 121723685, 121723686, 121723823.
  D-Glucuronolactone <=> D-Glucarate. D-Glucuronolactone + NAD+ + 2 H2O <=> D-Glucarate + NADH + H+ (R02957, EC 1.2.1.3). Catalysed by aldehyde dehydrogenase (NAD+): 121683955, 121683957, 121690457, aldh16a1 (121704762), aldh3a2b (121709586); aldehyde dehydrogenase family 9 member A1: aldh9a1b (121678498), 121724938, 121724939; aldehyde dehydrogenase family 7 member A1: aldh7a1 (121680037).
  2,5-Dioxopentanoate <=> 2-Oxoglutarate. 2,5-Dioxopentanoate + NADP+ + H2O <=> 2-Oxoglutarate + NADPH + H+ (R00264, EC 1.2.1.3). Catalysed by aldehyde dehydrogenase (NAD+): 121683955, 121683957, 121690457, aldh16a1, aldh3a2b.

The pathway described above: Ascorbate and aldarate metabolism - Alosa sapidissima (American shad)
KEGG pathway asad00053
Class: Metabolism > Carbohydrate metabolism
